# RNA biosynthesis > transcriptional regulation > Homeobox  transcription factor superfamily > transcription factor (HD-ZIP III)

Organism: Beta vulgaris
Source: MapMan bin assignment (PLAZA 5.0)

Genes assigned to this bin (3):
- EL10Ac2g04000
- EL10Ac9g22097
- EL10Ac9g22528

Identifier: 15.5.3.2
Parent bin: RNA biosynthesis > transcriptional regulation > Homeobox  transcription factor superfamily
